L-valine degradation in Pseudoduganella violacea

Class: Amino-acid degradation. Proteins placed by automatic annotation (unreviewed entries).

Member: 3-hydroxyisobutyrate dehydrogenase (EC 1.1.1.31). Genes: FHS03_004279 (A0A7W5BE13)
  3-hydroxy-2-methylpropanoate + NAD(+) = 2-methyl-3-oxopropanoate + NADH + H(+) [RHEA:17681]
